Gut microbiome atlas model msp_0705: Taurine and hypotaurine metabolism
Organism: unclassified Lachnoclostridium (metagenomic species pangenome msp_0705)
4 reactions.
The model file names no subsystems; reactions are grouped by the subsystem or pathway that their identifiers have in BiGG, VMH, KEGG or MetaCyc, so a group may be only a fragment of its pathway.

1. Acetyl-CoA:orthophosphate acetyltransferase, EC 2.3.1.8
   Phosphate + Acetyl-CoA + H+ ⇌ CoA + Acetylphosphate  (cytosol)

2. ATP:acetate phosphotransferase, EC 2.7.2.1, 2.7.2.15
   ADP + Acetylphosphate → ATP + Acetate + H+  (cytosol)

3. rxn01758
   H2O + NAD + 3-Sulfinoalanine → NADH + H+ + L-Cysteate  (cytosol)

4. (5-Glutamyl)-peptide:amino-acid 5-glutamyltransferase, EC 2.3.2.2
   H+ + Taurine + (5-L-Glutamyl)-peptide ⇌ 5-Glutamyl-taurine + Peptide  (cytosol)